Protein modification > phosphorylation > AGC protein kinase superfamily > protein kinase (PDK)
Zea mays, MapMan bin assignment (MapMan store resource 537)

Identifier: 18.4.6.2
Parent bin: Protein modification > phosphorylation > AGC protein kinase superfamily

Genes assigned to this bin (1):
- LOC103650947 (3-phosphoinositide-dependent protein kinase 2-like)
